Metabolic network seed_Seed272560_3 of Burkholderia pseudomallei (strain K96243): one group of reactions.

- Acetyl-CoA:carbon-dioxide ligase (ADP-forming) (rxn06673): acetyl-CoA + Carboxybiotin-carboxyl-carrier protein <=> malonyl-CoA + Holo-[carboxylase] [cytoplasm]. Genes: peg.1744 and peg.4506
- Acetyl-CoA:carbon-dioxide ligase (ADP-forming) (rxn00533): hydrogencarbonate + acetyl-CoA + ATP <=> malonyl-CoA + ADP + H(+) + phosphate [cytoplasm]. Genes: peg.388 or peg.389
- 3-Methylcrotonoyl-CoA:carbon-dioxide ligase (ADP-forming) (rxn02889): hydrogencarbonate + 3-methylbut-2-enoyl-CoA + ATP <=> ADP + 3-methyl-(2E)-glutaconyl-CoA + H(+) + phosphate [cytoplasm]. Genes: peg.1471 or peg.1469

Group: Ligases: forming carbon-carbon bonds (EC 6.4)
